Organism: Paenibacillus faecis. Proteins placed by automatic annotation (unreviewed entries).

Member: glucose-1-phosphate adenylyltransferase (EC 2.7.7.27). Genes: glgC (FRY98_13390, A0A5D0CXM7)
  alpha-D-glucose 1-phosphate + ATP + H(+) = ADP-alpha-D-glucose + diphosphate [RHEA:12120]
Member: starch synthase (EC 2.4.1.21). Genes: glgA (FRY98_13400, A0A5D0CUP4)
  [(1->4)-alpha-D-glucosyl](n) + ADP-alpha-D-glucose = [(1->4)-alpha-D-glucosyl](n+1) + ADP + H(+) [RHEA:18189]
Other members. Genes: glgB (FRY98_13395, A0A5D0CV34)

Pathway: glycogen biosynthesis (glycan biosynthesis) in Paenibacillus faecis.
